UMP biosynthesis via de novo pathway in Candidatus Thiothrix singaporensis

Class: Pyrimidine metabolism. Proteins placed by automatic annotation (unreviewed entries).

Sub-pathway: (S)-dihydroorotate from bicarbonate
Step 1 of 3: carbamoyl-phosphate synthase (glutamine-hydrolyzing) (EC 6.3.5.5); carbamoyl-phosphate synthase (ammonia) (EC 6.3.4.16); glutaminase (EC 3.5.1.2). Genes: carB (HZT40_05820, A0A7L6AQ34)
  hydrogencarbonate + L-glutamine + 2 ATP + H2O = carbamoyl phosphate + L-glutamate + 2 ADP + phosphate + 2 H(+) [RHEA:18633]
  hydrogencarbonate + NH4(+) + 2 ATP = carbamoyl phosphate + 2 ADP + phosphate + 2 H(+) [RHEA:18029]
  L-glutamine + H2O = L-glutamate + NH4(+) [RHEA:15889]
Step 3 of 3: dihydroorotase (EC 3.5.2.3). Genes: pyrC (HZT40_18670, A0A7L6AW70)
  (S)-dihydroorotate + H2O = N-carbamoyl-L-aspartate + H(+) [RHEA:24296]

Sub-pathway: orotate from (S)-dihydroorotate (quinone route)
Step 1 of 1: dihydroorotate dehydrogenase (quinone) (EC 1.3.5.2). Genes: pyrD (HZT40_09570, A0A7L6ARW2)
  (S)-dihydroorotate + a quinone = orotate + a quinol [RHEA:30187]

Sub-pathway: UMP from orotate
Step 1 of 2: orotate phosphoribosyltransferase (EC 2.4.2.10). Genes: pyrE (HZT40_09310, A0A7L6ARM0)
  orotidine 5'-phosphate + diphosphate = orotate + 5-phospho-alpha-D-ribose 1-diphosphate [RHEA:10380]
Step 2 of 2: orotidine-5'-phosphate decarboxylase (EC 4.1.1.23). Genes: pyrF (HZT40_06725, A0A7L6AQK9)
  orotidine 5'-phosphate + H(+) = UMP + CO2 [RHEA:11596]
